Regulon: HSFA1E targets
Species: Arabidopsis thaliana
Database: PlantRegMap
Transcription factor gene: AT3G02990

Targets from ChIP-seq or literature (1):
HSFA2
